A KEGG organism pathway
Organism: Yokenella regensburgei (Prokaryotes > Bacteria > Enterobacteria > Yokenella)
Derived from the reference map by orthology, which does not show that the pathway is active here.

## Reaction sequence 1
1) Pyruvate + Thiamin diphosphate => 2-(alpha-Hydroxyethyl)thiamine diphosphate. Pyruvate + Thiamin diphosphate <=> 2-(alpha-Hydroxyethyl)thiamine diphosphate + CO2 (R00014, EC 1.2.4.1). Catalysed by pyruvate dehydrogenase E1 component: aceE (HEC60_21755).
2) 2-(alpha-Hydroxyethyl)thiamine diphosphate + Enzyme N6-(lipoyl)lysine <=> [Dihydrolipoyllysine-residue acetyltransferase] S-acetyldihydrolipoyllysine + Thiamin diphosphate (R03270, EC 1.2.4.1). Catalysed by pyruvate dehydrogenase E1 component: aceE.
3) [Dihydrolipoyllysine-residue acetyltransferase] S-acetyldihydrolipoyllysine <=> Acetyl-CoA + Enzyme N6-(dihydrolipoyl)lysine. Acetyl-CoA + Enzyme N6-(dihydrolipoyl)lysine <=> CoA + [Dihydrolipoyllysine-residue acetyltransferase] S-acetyldihydrolipoyllysine (R02569, EC 2.3.1.12). Catalysed by pyruvate dehydrogenase E2 component (dihydrolipoyllysine-residue acetyltransferase): aceF (HEC60_21760).
  Alternative to steps 1-3: Pyruvate => Acetyl-CoA. Pyruvate + CoA + NAD+ <=> Acetyl-CoA + CO2 + NADH + H+ (R00209, EC 1.2.1.104). Catalysed by pyruvate dehydrogenase E1 component: aceE; dihydrolipoyl dehydrogenase: lpdA (HEC60_21765); pyruvate dehydrogenase E2 component (dihydrolipoyllysine-residue acetyltransferase): aceF. Alternatively: 2 Reduced ferredoxin + Acetyl-CoA + CO2 + 2 H+ <=> 2 Oxidized ferredoxin + Pyruvate + CoA (R01196, EC 1.2.7.1). Catalysed by pyruvate-ferredoxin/flavodoxin oxidoreductase: nifJ (HEC60_05010). Alternatively: Pyruvate + CoA + Oxidized flavodoxin <=> Acetyl-CoA + CO2 + Reduced flavodoxin (R10866, EC 1.2.8.1). Catalysed by pyruvate-ferredoxin/flavodoxin oxidoreductase: nifJ.
4) Enzyme N6-(dihydrolipoyl)lysine <=> Enzyme N6-(lipoyl)lysine. Enzyme N6-(dihydrolipoyl)lysine + NAD+ <=> Enzyme N6-(lipoyl)lysine + NADH + H+ (R07618, EC 1.8.1.4). Catalysed by dihydrolipoyl dehydrogenase: lpdA.

## Reaction sequence 2
1) Acetyl-CoA <=> Acetyl phosphate. Acetyl-CoA + Orthophosphate <=> CoA + Acetyl phosphate (R00230, EC 2.3.1.8). Catalysed by phosphotransacetylase: HEC60_11640; phosphate acetyltransferase: pta (HEC60_10835); putative phosphotransacetylase: HEC60_11565.
2) Acetyl phosphate <=> Acetate. ATP + Acetate <=> ADP + Acetyl phosphate (R00315, EC 2.7.2.1). Catalysed by acetate kinase: ackA (HEC60_10830).

## Reaction sequence 3
1) Phosphoenolpyruvate + CO2 => Oxaloacetate. Orthophosphate + Oxaloacetate <=> H2O + Phosphoenolpyruvate + CO2 (R00345, EC 4.1.1.31). Catalysed by phosphoenolpyruvate carboxylase: ppc (HEC60_18430).
2) Oxaloacetate <=> (S)-Malate. (S)-Malate + NAD+ <=> Oxaloacetate + NADH + H+ (R00342, EC 1.1.1.37). Catalysed by malate dehydrogenase: mdh (HEC60_15620).

## Further reactions
  (S)-Malate <=> Pyruvate + CO2. (S)-Malate + NADP+ <=> Pyruvate + CO2 + NADPH + H+ (R00216, EC 1.1.1.40). Catalysed by malate dehydrogenase (oxaloacetate-decarboxylating)(NADP+): maeB (HEC60_11660).
  Pyruvate <=> Phosphoenolpyruvate. ATP + Pyruvate + H2O <=> AMP + Phosphoenolpyruvate + Orthophosphate (R00199, EC 2.7.9.2). Catalysed by pyruvate, water dikinase: ppsA (HEC60_06860).
  Phosphoenolpyruvate => Pyruvate. ATP + Pyruvate <=> ADP + Phosphoenolpyruvate (R00200, EC 2.7.1.40). Catalysed by pyruvate kinase: pykF (HEC60_06760), pyk (HEC60_07905).
  Acetyl phosphate => Acetate. Acetyl phosphate + H2O <=> Acetate + Orthophosphate (R00317, EC 3.6.1.7). Catalysed by acylphosphatase: yccX (HEC60_01985).
  Acetyl-CoA + Formate <=> Pyruvate. Acetyl-CoA + Formate <=> CoA + Pyruvate (R00212, EC 2.3.1.54). Catalysed by formate C-acetyltransferase: pflB (HEC60_01670), pflB (HEC60_15100).
  Acetate <=> Acetyl adenylate. ATP + Acetate <=> Diphosphate + Acetyl adenylate (R00316, EC 6.2.1.1). Catalysed by acetyl-CoA synthetase: acs (HEC60_19495).
  Acetyl adenylate <=> Acetyl-CoA. Acetyl adenylate + CoA <=> AMP + Acetyl-CoA (R00236, EC 6.2.1.1). Catalysed by acetyl-CoA synthetase: acs.
  Acetyl-CoA => Acetoacetyl-CoA. 2 Acetyl-CoA <=> CoA + Acetoacetyl-CoA (R00238, EC 2.3.1.9). Catalysed by acetyl-CoA C-acetyltransferase: HEC60_13825.
  Acetyl-CoA => (S)-Malate. (S)-Malate + CoA <=> Acetyl-CoA + H2O + Glyoxylate (R00472, EC 2.3.3.9). Catalysed by malate synthase: aceB (HEC60_19205).
  (S)-Malate <=> Pyruvate. (S)-Malate + NAD+ <=> Pyruvate + CO2 + NADH + H+ (R00214, EC 1.1.1.38). Catalysed by malate dehydrogenase (oxaloacetate-decarboxylating): HEC60_05665.
  Pyruvate => Acetate. Pyruvate + Ubiquinone + H2O <=> Acetate + Ubiquinol + CO2 (R03145, EC 1.2.5.1). Catalysed by pyruvate dehydrogenase (quinone): poxB (HEC60_01525).
  Acetyl-CoA => Malonyl-CoA. ATP + Acetyl-CoA + HCO3- <=> ADP + Orthophosphate + Malonyl-CoA (R00742, EC 6.4.1.2). Catalysed by acetyl-CoA carboxylase, biotin carboxylase subunit: accC (HEC60_15770); acetyl-CoA carboxylase carboxyl transferase subunit alpha: accA (HEC60_22065); acetyl-CoA carboxylase carboxyl transferase subunit beta: accD (HEC60_10995); acetyl-CoA carboxylase biotin carboxyl carrier protein: accB (HEC60_15765).
  Acetyl-CoA => alpha-Isopropylmalate. alpha-Isopropylmalate + CoA <=> Acetyl-CoA + 3-Methyl-2-oxobutanoic acid + H2O (R01213, EC 2.3.3.13). Catalysed by 2-isopropylmalate synthase: leuA (HEC60_21560).
  Pyruvate <=> (R)-Lactate. (R)-Lactate + Quinone <=> Pyruvate + Hydroquinone (R11591, EC 1.1.5.12). Catalysed by D-lactate dehydrogenase (quinone): dld (HEC60_10240).
  (R)-Lactate <=> Pyruvate. (R)-Lactate + NAD+ <=> Pyruvate + NADH + H+ (R00704, EC 1.1.1.28). Catalysed by D-lactate dehydrogenase (quinone): dld; D-lactate dehydrogenase: HEC60_05065.
  Oxaloacetate <=> Phosphoenolpyruvate. ATP + Oxaloacetate <=> ADP + Phosphoenolpyruvate + CO2 (R00341, EC 4.1.1.49). Catalysed by phosphoenolpyruvate carboxykinase (ATP): pckA (HEC60_16420).
  Phosphoenolpyruvate => Pyruvate. Nucleoside triphosphate + Pyruvate <=> NDP + Phosphoenolpyruvate (R02320, EC 2.7.1.40). Catalysed by pyruvate kinase: pykF, pyk.
  (S)-Malate <=> Fumarate. (S)-Malate <=> Fumarate + H2O (R01082, EC 4.2.1.2). Catalysed by fumarate hydratase D: fumD (HEC60_06755); fumarate hydratase, class I: HEC60_00060, HEC60_06350, HEC60_20920; fumarate hydratase, class II: fumC (HEC60_06340).
  Fumarate => Succinate. Quinone + Succinate <=> Hydroquinone + Fumarate (R02164, EC 1.3.5.1). Catalysed by succinate dehydrogenase flavoprotein subunit: frdA (HEC60_19770); succinate dehydrogenase iron-sulfur subunit: HEC60_19765; succinate dehydrogenase subunit C: frdC (HEC60_19760); succinate dehydrogenase subunit D: frdD (HEC60_19755).
  (S)-Malate <=> Oxaloacetate. (S)-Malate + FAD <=> Oxaloacetate + FADH2 (R01257, EC 1.1.5.4). Catalysed by malate dehydrogenase (quinone): mqo (HEC60_05690), mqo (HEC60_10520).
  (S)-Lactate => Pyruvate. (S)-Lactate + 2 Ferricytochrome c <=> Pyruvate + 2 Ferrocytochrome c + 2 H+ (R00196, EC 1.1.2.3). Catalysed by L-lactate dehydrogenase (cytochrome): lldD (HEC60_17285).
  Ethanol <=> Acetaldehyde. Ethanol + NADP+ <=> Acetaldehyde + NADPH + H+ (R00746, EC 1.1.1.2). Catalysed by alcohol/geraniol dehydrogenase (NADP+): HEC60_20360.
  Acetaldehyde <=> Acetyl-CoA. Acetaldehyde + CoA + NAD+ <=> Acetyl-CoA + NADH + H+ (R00228, EC 1.2.1.10). Catalysed by acetaldehyde dehydrogenase (acetylating): HEC60_11535; aldehyde dehydrogenase: HEC60_11625; acetaldehyde dehydrogenase / alcohol dehydrogenase: adhE (HEC60_07060).
  Acetaldehyde <=> Acetate. Acetaldehyde + NADP+ + H2O <=> Acetate + NADPH + H+ (R00711, EC 1.2.1.-). Catalysed by aldehyde dehydrogenase: HEC60_17220.
  Ethanol <=> Acetaldehyde. Ethanol + NAD+ <=> Acetaldehyde + NADH + H+ (R00754, EC 1.1.1.1). Catalysed by S-(hydroxymethyl)glutathione dehydrogenase / alcohol dehydrogenase: HEC60_05300; alcohol dehydrogenase: eutG (HEC60_11620); acetaldehyde dehydrogenase / alcohol dehydrogenase: adhE; alcohol dehydrogenase: yiaY (HEC60_17225), fucO (HEC60_18280).
  (R)-S-Lactoylglutathione => (R)-Lactate. (R)-S-Lactoylglutathione + H2O <=> Glutathione + (R)-Lactate (R01736, EC 3.1.2.6). Catalysed by hydroxyacylglutathione hydrolase: HEC60_01805, gloB (HEC60_22205).
  (R)-Lactaldehyde <=> Methylglyoxal. (R)-Lactaldehyde + NAD+ <=> Methylglyoxal + NADH + H+ (R02527, EC 1.1.1.79). Catalysed by glyoxylate/hydroxypyruvate reductase: ghrA (HEC60_02525).
  Methylglyoxal => (R)-Lactate. (R)-Lactate <=> Methylglyoxal + H2O (R09796, EC 4.2.1.130). Catalysed by D-lactate dehydratase / protein deglycase: hchA (HEC60_06150).
  (R)-S-Lactoylglutathione <=> Methylglyoxal. (R)-S-Lactoylglutathione <=> Glutathione + Methylglyoxal (R02530, EC 4.4.1.5). Catalysed by lactoylglutathione lyase: gloA (HEC60_06530).
  Ethanol => Acetaldehyde. Ethanol + Ubiquinone <=> Acetaldehyde + Ubiquinol (R09479, EC 1.1.5.5). Catalysed by alcohol dehydrogenase (quinone), cytochrome c subunit: HEC60_20595.

## Other genes on the map
  ghrB (HEC60_17085): glyoxylate/hydroxypyruvate reductase GhrB [K00090; EC 1.1.1.79, 1.1.1.81, 1.1.1.215]

## Compounds on the reference map, across all species
Pyruvate; Acetyl-CoA; Acetate; Oxaloacetate; Succinate; Formate; Thiamin diphosphate; Phosphoenolpyruvate; Malonyl-CoA; Acetaldehyde; Fumarate; (S)-Malate; (S)-Lactate; Acetyl phosphate; (R)-Lactate; Acetoacetyl-CoA; (S)-Lactaldehyde; Ethanol; Methylglyoxal; (R)-Lactaldehyde; (R)-2-Hydroxybutane-1,2,4-tricarboxylate; (R)-2-Ethylmalate; alpha-Isopropylmalate; Acetylenedicarboxylate; (R)-S-Lactoylglutathione; 2-Hydroxyethylenedicarboxylate; 2-(alpha-Hydroxyethyl)thiamine diphosphate; Acetyl adenylate; 2-Propylmalate; Enzyme N6-(lipoyl)lysine; Enzyme N6-(dihydrolipoyl)lysine; [Dihydrolipoyllysine-residue acetyltransferase] S-acetyldihydrolipoyllysine

This pathway is Pyruvate metabolism - Yokenella regensburgei.
KEGG pathway yre00620
Class: Metabolism > Carbohydrate metabolism

## Modules complete in this genome
  Phosphate acetyltransferase-acetate kinase pathway, acetyl-CoA => acetate (M00579)
  CAM (Crassulacean acid metabolism), dark (M00168)
  Pyruvate oxidation, pyruvate => acetyl-CoA (M00307)

## Related pathways
  Glycolysis / Gluconeogenesis; Citrate cycle (TCA cycle); Fatty acid biosynthesis; Alanine, aspartate and glutamate metabolism; Glycine, serine and threonine metabolism; Valine, leucine and isoleucine biosynthesis; Lysine biosynthesis; Glyoxylate and dicarboxylate metabolism; Propanoate metabolism; Butanoate metabolism; Nicotinate and nicotinamide metabolism
